One subsystem of EMBL GEMs Chromohalobacter japonicus CJ, a genome-scale metabolic model of Chromohalobacter japonicus CJ: 29 reactions and 19 genes.
The model file names no subsystems; reactions are grouped by the subsystem or pathway that their identifiers have in BiGG, VMH, KEGG or MetaCyc, so a group may be only a fragment of its pathway.

1. D-alanine-D-alanine dipeptidase, EC 3.4.13.22
   D-Alanyl-D-alanine + H2O => 2 D-Alanine  (cytosol)
   Genes: WP_082021212.1

2. L-alanyl-gamma-glutamate epimerase, EC 5.1.1.20
   L-alanine-D-glutamate <=> L-alanine-L-glutamate  (cytosol)

3. L-alanyl-gamma-L-glutamate peptidase, EC 3.4.13.18
   L-alanine-L-glutamate + H2O => L-Alanine + L-Glutamate  (cytosol)
   Genes: WP_040243051.1

4. Murein D,D-endopeptidase (murein5px4p) (periplasm)
   H2O + Two disacharide linked murein units, pentapeptide crosslinked tetrapeptide (A2pm->D-ala) (middle of chain) => Two linked disacharide pentapeptide and tetrapeptide murein units (uncrosslinked, middle of chain)  (periplasm)
   Genes: WP_040243021.1

5. Murein D,D-endopeptidase (murein4px4px4p) (periplasm)
   H2O + Three disacharide linked murein units (tetrapeptide crosslinked tetrapeptide (A2pm->D-ala) & tetrapeptide corsslinked tetrapeptide (A2pm->D-ala)) (middle of chain) => Three disacharide linked murein units (tetrapeptide crosslinked tetrapeptide (A2pm->D-ala), one uncrosslinked tetrapaptide) (middle of chain)  (periplasm)
   Genes: WP_040243021.1

6. Murein lytic transglycosylase (murein4px4p4p) (periplasm)
   Three disacharide linked murein units (tetrapeptide crosslinked tetrapeptide (A2pm->D-ala), one uncrosslinked tetrapaptide) (middle of chain) => N-Acetyl-D-glucosamine(anhydrous)N-Acetylmuramyl-tetrapeptide + Two disacharide linked murein units, tetrapeptide corsslinked tetrapeptide (A2pm->D-ala) (middle of chain)  (periplasm)
   Genes: WP_040240293.1 or WP_040241273.1 or WP_040242343.1 or WP_040243744.1 or WP_040244623.1

7. N-Acetyl-D-glucosamine(anhydrous)N-Acetylmuramyl-tetrapeptide amidase (periplasm)
   N-Acetyl-D-glucosamine(anhydrous)N-Acetylmuramyl-tetrapeptide + H2O => L-alanine-D-glutamate-meso-2,6-diaminoheptanedioate-D-alanine + N-Acetyl-D-glucosamine(anhydrous)N-Acetylmuramic acid  (periplasm)
   Genes: WP_040244827.1

8. GlcNAc-anhMurNAc transport in via proton symport (periplasm)
   N-Acetyl-D-glucosamine(anhydrous)N-Acetylmuramic acid [periplasm] + H+ [periplasm] => N-Acetyl-D-glucosamine(anhydrous)N-Acetylmuramic acid [cytosol] + H+ [cytosol]
   Genes: WP_040241679.1

9. N-Acetyl-D-glucosamine(anhydrous)N-Acetylmuramyl beta -1,4-N-acetylglucosaminidase
   N-Acetyl-D-glucosamine(anhydrous)N-Acetylmuramic acid + H2O => N-Acetyl-D-glucosamine + 1,6-anhydrous-N-Acetylmuramate  (cytosol)
   Genes: WP_040241545.1

10. N-acetylglucosamine kinase, EC 2.7.1.59
   N-Acetyl-D-glucosamine + ATP => N-Acetyl-D-glucosamine 6-phosphate + ADP + H+  (cytosol)

11. 1,6-anhydrous-N-Acetylmuramate kinase
   1,6-anhydrous-N-Acetylmuramate + ATP + H2O => N-acetylmuramate 6-phosphate + ADP + H+  (cytosol)
   Genes: WP_040239859.1

12. GlcNAc-anhMurNAc tetrapeptide transport in via proton symport (periplasm)
   N-Acetyl-D-glucosamine(anhydrous)N-Acetylmuramyl-tetrapeptide [periplasm] + H+ [periplasm] => N-Acetyl-D-glucosamine(anhydrous)N-Acetylmuramyl-tetrapeptide [cytosol] + H+ [cytosol]
   Genes: WP_040241679.1

13. N-Acetyl-D-glucosamine(anhydrous)N-Acetylmuramyl-tetrapeptide amidase
   N-Acetyl-D-glucosamine(anhydrous)N-Acetylmuramyl-tetrapeptide + H2O => L-alanine-D-glutamate-meso-2,6-diaminoheptanedioate-D-alanine + N-Acetyl-D-glucosamine(anhydrous)N-Acetylmuramic acid  (cytosol)
   Genes: WP_040244591.1

14. UDP-N-acetylmuramate:L-alanyl-gamma-D-glutamyl-meso-diaminopimelate-D-alanine ligase
   L-alanine-D-glutamate-meso-2,6-diaminoheptanedioate-D-alanine + ATP + UDP-N-acetylmuramate => ADP + H+ + Phosphate + UDP-N-acetylmuramoyl-L-alanyl-D-gamma-glutamyl-meso-2,6-diaminopimelate-D-alanine  (cytosol)
   Genes: WP_040243752.1

15. UDP-N-acetylmuramoyl-L-alanyl-D-gamma-glutamyl-meso-2,6-diaminopimelate-D-alanine L,D-carboxypeptidase
   H2O + UDP-N-acetylmuramoyl-L-alanyl-D-gamma-glutamyl-meso-2,6-diaminopimelate-D-alanine => D-Alanine + UDP-N-acetylmuramoyl-L-alanyl-D-gamma-glutamyl-meso-2,6-diaminopimelate  (cytosol)

16. N-Acetyl-D-glucosamine(anhydrous)N-Acetylmuramyl-tetrapeptide beta -1,4-N-acetylglucosaminidase
   N-Acetyl-D-glucosamine(anhydrous)N-Acetylmuramyl-tetrapeptide + H2O => N-Acetyl-D-glucosamine + 1,6-anhydrous-N-Acetylmuramyl-tetrapeptide  (cytosol)
   Genes: WP_040241545.1

17. Anhydrous-N-Acetylmuramyl-tetrapeptide amidase
   1,6-anhydrous-N-Acetylmuramyl-tetrapeptide + H2O => L-alanine-D-glutamate-meso-2,6-diaminoheptanedioate-D-alanine + 1,6-anhydrous-N-Acetylmuramate  (cytosol)
   Genes: WP_040244591.1

18. Murein D,D-endopeptidase (murein4px4p) (periplasm)
   H2O + Two disacharide linked murein units, tetrapeptide corsslinked tetrapeptide (A2pm->D-ala) (middle of chain) => Two linked disacharide tetrapeptide murein units (uncrosslinked, middle of chain)  (periplasm)
   Genes: WP_040243021.1

19. Murein lytic transglycosylase (murein4p4p) (periplasm)
   Two linked disacharide tetrapeptide murein units (uncrosslinked, middle of chain) => 2 N-Acetyl-D-glucosamine(anhydrous)N-Acetylmuramyl-tetrapeptide  (periplasm)
   Genes: WP_040240293.1 or WP_040241273.1 or WP_040242343.1 or WP_040243744.1 or WP_040244623.1

20. Murein L,D-endopeptidase (murein3px3p) (periplasm)
   H2O + Two disacharide linked murein units, tripeptide crosslinked tripeptide (A2pm->A2pm) (middle of chain) => Two linked disacharide tripeptide murein units (uncrosslinked, middle of chain)  (periplasm)
   Genes: WP_040242903.1 or WP_040243129.1 or WP_040243672.1 or WP_040244175.1 or WP_082021240.1

21. Murein lytic transglycosylase (murein3p3p) (periplasm)
   Two linked disacharide tripeptide murein units (uncrosslinked, middle of chain) => 2 N-Acetyl-D-glucosamine(anhydrous)N-Acetylmuramyl-tripeptide  (periplasm)
   Genes: WP_040240293.1 or WP_040241273.1 or WP_040242343.1 or WP_040243744.1 or WP_040244623.1

22. N-Acetyl-D-glucosamine(anhydrous)N-Acetylmuramyl-tripeptide amidase (periplasm)
   N-Acetyl-D-glucosamine(anhydrous)N-Acetylmuramyl-tripeptide + H2O => L-alanine-D-glutamate-meso-2,6-diaminoheptanedioate + N-Acetyl-D-glucosamine(anhydrous)N-Acetylmuramic acid  (periplasm)
   Genes: WP_040244827.1

23. GlcNAc-anhMurNAc tripeptide transport in via proton symport (periplasm)
   N-Acetyl-D-glucosamine(anhydrous)N-Acetylmuramyl-tripeptide [periplasm] + H+ [periplasm] => N-Acetyl-D-glucosamine(anhydrous)N-Acetylmuramyl-tripeptide [cytosol] + H+ [cytosol]
   Genes: WP_040241679.1

24. N-Acetyl-D-glucosamine(anhydrous)N-Acetylmuramyl-tripeptide amidase
   N-Acetyl-D-glucosamine(anhydrous)N-Acetylmuramyl-tripeptide + H2O => L-alanine-D-glutamate-meso-2,6-diaminoheptanedioate + N-Acetyl-D-glucosamine(anhydrous)N-Acetylmuramic acid  (cytosol)
   Genes: WP_040244591.1

25. UDP-N-acetylmuramate:L-alanyl-gamma-D-glutamyl-meso-diaminopimelate ligase
   L-alanine-D-glutamate-meso-2,6-diaminoheptanedioate + ATP + UDP-N-acetylmuramate => ADP + H+ + Phosphate + UDP-N-acetylmuramoyl-L-alanyl-D-gamma-glutamyl-meso-2,6-diaminopimelate  (cytosol)
   Genes: WP_040243752.1

26. N-Acetyl-D-glucosamine(anhydrous)N-Acetylmuramyl-tripeptide beta -1,4-N-acetylglucosaminidase
   N-Acetyl-D-glucosamine(anhydrous)N-Acetylmuramyl-tripeptide + H2O => N-Acetyl-D-glucosamine + 1,6-anhydrous-N-Acetylmuramyl-tripeptide  (cytosol)
   Genes: WP_040241545.1

27. Anhydrous-N-Acetylmuramyl-tripeptide amidase
   1,6-anhydrous-N-Acetylmuramyl-tripeptide + H2O => L-alanine-D-glutamate-meso-2,6-diaminoheptanedioate + 1,6-anhydrous-N-Acetylmuramate  (cytosol)
   Genes: WP_040244591.1

28. Murein L,D-endopeptidase (murein5px3p) (periplasm)
   H2O + Two disacharide linked murein units, pentapeptide corsslinked tripeptide (A2pm->A2pm) (middle of chain) => Two linked disacharide pentapeptide and tripeptide murein units (uncrosslinked, middle of chain)  (periplasm)
   Genes: WP_040242903.1 or WP_040243129.1 or WP_040243672.1 or WP_040244175.1 or WP_082021240.1

29. Murein lytic transglycosylase (murein4p3p) (periplasm)
   Two linked disacharide tetrapeptide and tripeptide murein units (uncrosslinked, middle of chain) => N-Acetyl-D-glucosamine(anhydrous)N-Acetylmuramyl-tripeptide + N-Acetyl-D-glucosamine(anhydrous)N-Acetylmuramyl-tetrapeptide  (periplasm)
   Genes: WP_040240293.1 or WP_040241273.1 or WP_040242343.1 or WP_040243744.1 or WP_040244623.1

Genes: WP_040244591.1, WP_040244827.1, WP_040241545.1, WP_040241679.1, WP_082021212.1, WP_040239859.1, WP_040243051.1, WP_040243021.1, WP_040242903.1, WP_040243129.1, WP_040243672.1, WP_040244175.1, WP_082021240.1, WP_040240293.1, WP_040241273.1, WP_040242343.1, WP_040243744.1, WP_040244623.1, WP_040243752.1

Subsystem: Murein Recycling